EMBL GEMs Mycobacterium elephantis Lipa: Vitamins and Cofactor Biosynthesis
Organism: Mycobacterium elephantis Lipa
7 reactions and 4 genes.
The model file names no subsystems; reactions are grouped by the subsystem or pathway that their identifiers have in BiGG, VMH, KEGG or MetaCyc, so a group may be only a fragment of its pathway.

1. Acyl Carrier Protein Synthase, EC 3.6.1.-
   CoA + H2O -> 2 H+ + Pantetheine 4'-phosphate + Adenosine 3',5'-bisphosphate  (cytosol)
   Genes: WP_046754553.1

2. Hydroxymethylpyrimidine kinase (CTP)
   4-Amino-5-hydroxymethyl-2-methylpyrimidine + CTP -> 4-Amino-2-methyl-5-phosphomethylpyrimidine + CDP + H+  (cytosol)
   Genes: WP_046752898.1

3. Hydroxymethylpyrimidine kinase (UTP)
   4-Amino-5-hydroxymethyl-2-methylpyrimidine + UTP -> 4-Amino-2-methyl-5-phosphomethylpyrimidine + H+ + UDP  (cytosol)
   Genes: WP_046752898.1

4. Hydroxymethylpyrimidine kinase (GTP)
   4-Amino-5-hydroxymethyl-2-methylpyrimidine + GTP -> 4-Amino-2-methyl-5-phosphomethylpyrimidine + GDP + H+  (cytosol)
   Genes: WP_046752898.1

5. 2C-methyl-D-erythritol 2,4 cyclodiphosphate dehydratase
   2-C-methyl-D-erythritol 2,4-cyclodiphosphate + H+ + Ferredoxin (reduced form 4:2) -> 1-hydroxy-2-methyl-2-(E)-butenyl 4-diphosphate + H2O + Ferredoxin (oxidized form 4:2)  (cytosol)
   Genes: ispG [WP_046753130_1]

6. 5,10-methylenetetrahydrofolate reductase (FADH2), EC 1.7.99.5
   FADH2 + H+ + 5,10-Methylenetetrahydrofolate -> 5-Methyltetrahydrofolate + FAD  (cytosol)

7. Phosphopantothenate-cysteine ligase, EC 6.3.2.5
   D-4'-Phosphopantothenate + CTP + L-Cysteine -> N-((R)-4-Phosphopantothenoyl)-L-cysteine + CDP + H+ + Phosphate  (cytosol)
   Genes: WP_046750344.1

Genes: WP_046754553.1, WP_046752898.1, ispG, WP_046750344.1